Organism: Chlamydomonas reinhardtii
Source: MapMan bin assignment (MapMan 3, JGI v5.5)

Postranslational modification (1):
CHLRE_02g097500v5

MapMan bin: signalling > MAP kinases;signalling > receptor kinases > leucine rich repeat VIII > type 2;protein
Parent bin: signalling > MAP kinases;signalling > receptor kinases > leucine rich repeat VIII
Child terms with annotated genes: signalling > MAP kinases;signalling > receptor kinases > leucine rich repeat VIII > type 2;protein > postranslational modification (1)
